L-arginine biosynthesis in Malaciobacter molluscorum LMG 25693

Class: Amino-acid biosynthesis. Proteins placed by automatic annotation (unreviewed entries).

Sub-pathway: N(2)-acetyl-L-ornithine from L-glutamate
Step 1 of 4: amino-acid N-acetyltransferase (EC 2.3.1.1); glutamate N-acetyltransferase (EC 2.3.1.35). Genes: argJ (CPU12_03955, A0A2G1DJN2)
  L-glutamate + acetyl-CoA = N-acetyl-L-glutamate + CoA + H(+) [RHEA:24292]
  N(2)-acetyl-L-ornithine + L-glutamate = N-acetyl-L-glutamate + L-ornithine [RHEA:15349]
Step 2 of 4: acetylglutamate kinase (EC 2.7.2.8). Genes: argB (CPU12_03235, A0A2G1DK35)
  N-acetyl-L-glutamate + ATP = N-acetyl-L-glutamyl 5-phosphate + ADP [RHEA:14629]

Sub-pathway: carbamoyl phosphate from bicarbonate
Step 1 of 1: carbamoyl-phosphate synthase (glutamine-hydrolyzing) (EC 6.3.5.5). Genes: carA (CPU12_13135, A0A2G1DEJ5)
  hydrogencarbonate + L-glutamine + 2 ATP + H2O = carbamoyl phosphate + L-glutamate + 2 ADP + phosphate + 2 H(+) [RHEA:18633]
  L-glutamine + H2O = L-glutamate + NH4(+) [RHEA:15889]
Step 1 of 1: carbamoyl-phosphate synthase (glutamine-hydrolyzing) (EC 6.3.5.5); carbamoyl-phosphate synthase (ammonia) (EC 6.3.4.16). Genes: carB (CPU12_01150, A0A2G1DLM3)
  hydrogencarbonate + L-glutamine + 2 ATP + H2O = carbamoyl phosphate + L-glutamate + 2 ADP + phosphate + 2 H(+) [RHEA:18633]
  hydrogencarbonate + NH4(+) + 2 ATP = carbamoyl phosphate + 2 ADP + phosphate + 2 H(+) [RHEA:18029]

Sub-pathway: L-arginine from L-ornithine and carbamoyl phosphate
Step 2 of 3: argininosuccinate synthase (EC 6.3.4.5). Genes: argG (CPU12_06910, A0A2G1DI53)
  L-citrulline + L-aspartate + ATP = 2-(N(omega)-L-arginino)succinate + AMP + diphosphate + H(+) [RHEA:10932]
Step 3 of 3: argininosuccinate lyase (EC 4.3.2.1). Genes: argH (CPU12_10715, A0A2G1DFX8)
  2-(N(omega)-L-arginino)succinate = fumarate + L-arginine [RHEA:24020]
